Organism: Primorskyibacter sedentarius. Proteins placed by automatic annotation (unreviewed entries).

Member: D-alanine--D-alanine ligase (EC 6.3.2.4). Genes: ddl (EDD52_103192, A0A4R3JJS5)
  2 D-alanine + ATP = D-alanyl-D-alanine + ADP + phosphate + H(+) [RHEA:11224]
Member: UDP-N-acetylmuramate dehydrogenase (EC 1.3.1.98). Genes: murB (EDD52_103193, A0A4R3JKD2)
  UDP-N-acetyl-alpha-D-muramate + NADP(+) = UDP-N-acetyl-3-O-(1-carboxyvinyl)-alpha-D-glucosamine + NADPH + H(+) [RHEA:12248]
Member: glutamate racemase (EC 5.1.1.3). Genes: murI (EDD52_10791, A0A4R3JBG3)
  L-glutamate = D-glutamate [RHEA:12813]
Member: UDP-N-acetylmuramoyl-L-alanine--D-glutamate ligase (EC 6.3.2.9). Genes: murD (EDD52_101239, A0A4R3JLC2)
  UDP-N-acetyl-alpha-D-muramoyl-L-alanine + D-glutamate + ATP = UDP-N-acetyl-alpha-D-muramoyl-L-alanyl-D-glutamate + ADP + phosphate + H(+) [RHEA:16429]
Member: UDP-N-acetylglucosamine 1-carboxyvinyltransferase (EC 2.5.1.7). Genes: murA (EDD52_10580, A0A4R3JEK3)
  phosphoenolpyruvate + UDP-N-acetyl-alpha-D-glucosamine = UDP-N-acetyl-3-O-(1-carboxyvinyl)-alpha-D-glucosamine + phosphate [RHEA:18681]
Member: UDP-N-acetylmuramate--L-alanine ligase (EC 6.3.2.8). Genes: murC (EDD52_103195, A0A4R3JHX1)
  UDP-N-acetyl-alpha-D-muramate + L-alanine + ATP = UDP-N-acetyl-alpha-D-muramoyl-L-alanine + ADP + phosphate + H(+) [RHEA:23372]
Member: UDP-N-acetylmuramoyl-L-alanyl-D-glutamate--2,6-diaminopimelate ligase (EC 6.3.2.13). Genes: murE (EDD52_101242, A0A4R3JLN0)
  UDP-N-acetyl-alpha-D-muramoyl-L-alanyl-D-glutamate + meso-2,6-diaminopimelate + ATP = UDP-N-acetyl-alpha-D-muramoyl-L-alanyl-gamma-D-glutamyl-meso-2,6-diaminopimelate + ADP + phosphate + H(+) [RHEA:23676]
Member: peptidoglycan glycosyltransferase (EC 2.4.99.28). Genes: mtgA (EDD52_11416, A0A4R3J3M3), EDD52_10414 (A0A4R3JGE4), EDD52_10190 (A0A4R3JLA8), mrdB (EDD52_101716, A0A4R3JPM6)
  [GlcNAc-(1->4)-Mur2Ac(oyl-L-Ala-gamma-D-Glu-L-Lys-D-Ala-D-Ala)](n)-di-trans,octa-cis-undecaprenyl diphosphate + beta-D-GlcNAc-(1->4)-Mur2Ac(oyl-L-Ala-gamma-D-Glu-L-Lys-D-Ala-D-Ala)-di-trans,octa-cis-undecaprenyl diphosphate = [GlcNAc-(1->4)-Mur2Ac(oyl-L-Ala-gamma-D-Glu-L-Lys-D-Ala-D-Ala)](n+1)-di-trans,octa-cis-undecaprenyl diphosphate + di-trans,octa-cis-undecaprenyl diphosphate + H(+) [RHEA:23708]
Member: UDP-N-acetylmuramoyl-tripeptide--D-alanyl-D-alanine ligase (EC 6.3.2.10). Genes: murF (EDD52_101241, A0A4V2UPT9)
  D-alanyl-D-alanine + UDP-N-acetyl-alpha-D-muramoyl-L-alanyl-gamma-D-glutamyl-meso-2,6-diaminopimelate + ATP = UDP-N-acetyl-alpha-D-muramoyl-L-alanyl-gamma-D-glutamyl-meso-2,6-diaminopimeloyl-D-alanyl-D-alanine + ADP + phosphate + H(+) [RHEA:28374]
Member: phospho-N-acetylmuramoyl-pentapeptide-transferase (EC 2.7.8.13). Genes: mraY (EDD52_101240, A0A4R3JPT1)
  UDP-N-acetyl-alpha-D-muramoyl-L-alanyl-gamma-D-glutamyl-meso-2,6-diaminopimeloyl-D-alanyl-D-alanine + di-trans,octa-cis-undecaprenyl phosphate = di-trans,octa-cis-undecaprenyl diphospho-N-acetyl-alpha-D-muramoyl-L-alanyl-D-glutamyl-meso-2,6-diaminopimeloyl-D-alanyl-D-alanine + UMP [RHEA:28386]
Member: undecaprenyldiphospho-muramoylpentapeptide beta-N-acetylglucosaminyltransferase (EC 2.4.1.227). Genes: murG (EDD52_103196, A0A4R3JHX3)
  di-trans,octa-cis-undecaprenyl diphospho-N-acetyl-alpha-D-muramoyl-L-alanyl-D-glutamyl-meso-2,6-diaminopimeloyl-D-alanyl-D-alanine + UDP-N-acetyl-alpha-D-glucosamine = di-trans,octa-cis-undecaprenyl diphospho-[N-acetyl-alpha-D-glucosaminyl-(1->4)]-N-acetyl-alpha-D-muramoyl-L-alanyl-D-glutamyl-meso-2,6-diaminopimeloyl-D-alanyl-D-alanine + UDP + H(+) [RHEA:31227]
Other members. Genes: murJ (EDD52_11648, A0A4R3J2K1), EDD52_106195 (A0A4R3JDU0), EDD52_106186 (A0A4R3JEN0), EDD52_104149 (A0A4R3JJ24), EDD52_102165 (A0A4R3JLM7), EDD52_103351 (A0A4V2UPH6), EDD52_102163 (A0A4V2UPL0), EDD52_10326 (A0A4V6NYL5)

Pathway: peptidoglycan biosynthesis (cell wall biogenesis) in Primorskyibacter sedentarius.
